Fatty acid beta-oxidation in Aspergillus chevalieri

Class: Lipid metabolism. Proteins placed by automatic annotation (unreviewed entries).

Member: enoyl-CoA hydratase 2 (EC 4.2.1.119); (3R)-hydroxyacyl-CoA dehydrogenase (EC 1.1.1.n12). Genes: FOX2 (ACHE_31141A, A0A7R7ZN01)
  a (3R)-3-hydroxyacyl-CoA = a (2E)-enoyl-CoA + H2O [RHEA:26526]
  a (3R)-3-hydroxyacyl-CoA + NAD(+) = a 3-oxoacyl-CoA + NADH + H(+) [RHEA:32711]
Other members. Genes: ACHE_20041S (A0A7R7VH10)
